Glycerophospholipid metabolism - Pasteurellaceae bacterium NI1060
KEGG pathway pban00564
Organism: Pasteurellaceae bacterium NI1060 (Prokaryotes > Bacteria > other Gammaproteobacteria > unclassified Pasteurellaceae)
Derived from the reference map by orthology, which does not show that the pathway is active here.
Only part of this genome's gene assignments is listed here.
Class: Metabolism > Lipid metabolism

Phosphatidylethanolamine (PE) biosynthesis, PA => PS => PE (module M00093, complete in this genome):
(1) Phosphatidate => CDP-diacylglycerol. Reaction R01799.
(2) CDP-diacylglycerol => Phosphatidylserine. CDP-diacylglycerol + L-Serine <=> CMP + Phosphatidylserine (R01800, EC 2.7.8.8). Catalysed by CDP-diacylglycerol---serine O-phosphatidyltransferase: AC062_1391.
(3) Phosphatidylserine => Phosphatidylethanolamine. Phosphatidylserine <=> Phosphatidylethanolamine + CO2 (R02055, EC 4.1.1.65). Catalysed by phosphatidylserine decarboxylase: AC062_0643.

Further reactions:
  1,2-Diacyl-sn-glycerol => Phosphatidate. ATP + 1,2-Diacyl-sn-glycerol <=> ADP + Phosphatidate (R02240, EC 2.7.1.107). Catalysed by diacylglycerol kinase (ATP): AC062_1257.
  sn-Glycero-3-phosphocholine => sn-Glycerol 3-phosphate + Choline. sn-Glycero-3-phosphocholine + H2O <=> Choline + sn-Glycerol 3-phosphate (R01030, EC 3.1.4.46). Catalysed by glycerophosphoryl diester phosphodiesterase: AC062_0898.
  sn-Glycerol 3-phosphate <=> Glycerone phosphate. sn-Glycerol 3-phosphate + NAD+ <=> Glycerone phosphate + NADH + H+ (R00842, EC 1.1.1.94). Catalysed by glycerol-3-phosphate dehydrogenase (NAD(P)+): AC062_0962.
  sn-Glycerol 3-phosphate <=> Glycerone phosphate. sn-Glycerol 3-phosphate + NADP+ <=> Glycerone phosphate + NADPH + H+ (R00844, EC 1.1.1.94). Catalysed by glycerol-3-phosphate dehydrogenase (NAD(P)+): AC062_0962.
  sn-Glycerol 3-phosphate <=> Glycerone phosphate. sn-Glycerol 3-phosphate + FAD <=> Glycerone phosphate + FADH2 (R00848, EC 1.1.5.3). Catalysed by glycerol-3-phosphate dehydrogenase: AC062_0895; glycerol-3-phosphate dehydrogenase subunit B: AC062_0894.
  sn-Glycerol 3-phosphate => 1-Acyl-sn-glycerol 3-phosphate. sn-Glycerol 3-phosphate + Acyl-CoA <=> 1-Acyl-sn-glycerol 3-phosphate + CoA (R00851, EC 2.3.1.15). Catalysed by glycerol-3-phosphate O-acyltransferase: AC062_1650.
  sn-Glycerol 3-phosphate => 1-Acyl-sn-glycerol 3-phosphate. Acyl phosphate + sn-Glycerol 3-phosphate <=> 1-Acyl-sn-glycerol 3-phosphate + Orthophosphate (R12241, EC 2.3.1.275). Catalysed by acyl phosphate:glycerol-3-phosphate acyltransferase: AC062_1552.
  sn-Glycero-3-phosphoethanolamine => Ethanolamine + sn-Glycerol 3-phosphate. sn-Glycero-3-phosphoethanolamine + H2O <=> Ethanolamine + sn-Glycerol 3-phosphate (R01470, EC 3.1.4.46). Catalysed by glycerophosphoryl diester phosphodiesterase: AC062_0898.
  2-Acyl-sn-glycero-3-phosphoethanolamine => Phosphatidylethanolamine. Acyl-[acyl-carrier protein] + 2-Acyl-sn-glycero-3-phosphoethanolamine <=> Acyl-carrier protein + Phosphatidylethanolamine (R04864, EC 2.3.1.40). Catalysed by acyl-[acyl-carrier-protein]-phospholipid O-acyltransferase / long-chain-fatty-acid--[acyl-carrier-protein] ligase: AC062_1128.
  CDP-diacylglycerol => Phosphatidylglycerophosphate. CDP-diacylglycerol + sn-Glycerol 3-phosphate <=> CMP + Phosphatidylglycerophosphate (R01801, EC 2.7.8.5). Catalysed by CDP-diacylglycerol---glycerol-3-phosphate 3-phosphatidyltransferase: AC062_1945.
  Phosphatidylglycerophosphate => Phosphatidylglycerol. Phosphatidylglycerophosphate + H2O <=> Phosphatidylglycerol + Orthophosphate (R02029, EC 3.1.3.27). Catalysed by phosphatidylglycerophosphatase A: AC062_2439; phosphatidylglycerophosphatase B: AC062_1787.
  Phosphatidylglycerol => Cardiolipin. 2 Phosphatidylglycerol <=> Cardiolipin + Glycerol (R07390, EC 2.7.8.-). Catalysed by cardiolipin synthase A/B: AC062_0094.

Other genes on the map:
  AC062_0810: lysophospholipase [K01048; EC 3.1.1.5]

Modules complete in this genome:
  Phosphatidylethanolamine (PE) biosynthesis, PA => PS => PE (M00093)
